flavonoid biosynthesis in Roseitalea porphyridii
Subsystem of Roseitalea-porphyridii (paromita98/RECONSTRUCTION-OF-GENOME-SCALE-METABOLIC-MODEL), a genome-scale metabolic model of Roseitalea porphyridii. It holds 6 reactions and 2 genes.

reaction | equation | compartment | EC | gene rule | PMID
4-Coumarate:CoA ligase (AMP-forming) | ATP + CoA + 4-Coumarate -> PPi + H+ + AMP + 4-Coumaroyl-CoA | cytosol | 6.2.1.12 | - | -
Caffeate:CoA ligase (AMP-forming) | ATP + CoA + Caffeate -> PPi + H+ + AMP + Caffeoyl-CoA | cytosol | 6.2.1.12 | - | -
Ferulate:CoA ligase (AMP-forming) | ATP + CoA + Ferulate -> PPi + H+ + AMP + Feruloyl-CoA | cytosol | 6.2.1.34 | NZ_CP036532_1_441983_443503 or NZ_CP036532_1_918127_916604 | -
Sinapate:CoA ligase (AMP-forming) | ATP + CoA + Sinapate -> PPi + H+ + AMP + Sinapoyl-CoA | cytosol | 6.2.1.12 | - | -
trans-Cinnamate:CoA ligase (AMP-forming) | ATP + CoA + (E)-Cinnamate -> PPi + H+ + AMP + Cinnamoyl-CoA | cytosol | 6.2.1.12 | - | -
4-coumarate:CoA ligase (AMP-forming) | ATP + CoA + 5-Hydroxyferulate -> PPi + AMP + 5-Hydroxyferuloyl-CoA | cytosol | 6.2.1.12 | - | -

Genes: NZ_CP036532_1_441983_443503, NZ_CP036532_1_918127_916604